C5-Branched dibasic acid metabolism - Indicator indicator (greater honeyguide)
KEGG pathway iin00660
Organism: Indicator indicator (greater honeyguide) (Eukaryotes > Animals > Birds > other Telluraves)
Derived from the reference map by orthology, which does not show that the pathway is active here.
Only part of this genome's gene assignments is listed here.
Class: Metabolism > Carbohydrate metabolism

[Reactions]
- cis-Aconitate => Itaconate. cis-Aconitate <=> Itaconate + CO2 (R02243, EC 4.1.1.6). Catalysed by aconitate decarboxylase: 128972763, ACOD1 (128974051).
- (3S)-Citramalyl-CoA <=> Pyruvate. (3S)-Citramalyl-CoA <=> Acetyl-CoA + Pyruvate (R00237, EC 4.1.3.25). Catalysed by (S)-citramalyl-CoA lyase: CLYBL (128966872).
